MapMan bin: RNA biosynthesis > organelle machinery > transcriptional regulation
Species: Malus domestica
Database: MapMan bin assignment (PLAZA 5.0)
Identifier: 15.6.2
Parent bin: RNA biosynthesis > organelle machinery
Child terms with annotated genes: RNA biosynthesis > organelle machinery > transcriptional regulation > basal transcription factor (Sigma) (11); RNA biosynthesis > organelle machinery > transcriptional regulation > transcription factor (mTERF) (66)

RNA biosynthesis > organelle machinery > transcriptional regulation > basal transcription factor (Sigma) (11):
MD15G1089100, MD12G1111900, MD07G1021800, MD01G1215500, MD02G1302300, MD08G1108600, MD01G1240100, MD14G1100900, MD07G1311500, MD12G1115000, MD07G1285600

RNA biosynthesis > organelle machinery > transcriptional regulation > transcription factor (mTERF) (66):
MD00G1041100 MD00G1084200 MD02G1127600 MD02G1278100 MD02G1279500 MD02G1279600 MD02G1279900 MD02G1280100 MD02G1280200 MD02G1280500 MD02G1280700 MD02G1280800 MD02G1281800 MD02G1281900 MD02G1285600 MD02G1285700 MD02G1295200 MD03G1188700 MD03G1271600 MD03G1280700 MD04G1005600 MD05G1041300 MD05G1066000 MD05G1145000 MD05G1280200
MD07G1022900 MD07G1031000 MD07G1032900 MD07G1033000 MD07G1046200 MD07G1047400 MD07G1047500 MD07G1047600 MD07G1047700 MD07G1047900 MD07G1048000 MD07G1048100 MD07G1050600 MD08G1180700 MD09G1014700 MD09G1167200 MD09G1189800 MD09G1283700 MD10G1082300 MD10G1144800 MD10G1208300 MD10G1208400 MD10G1236900 MD10G1258500 MD11G1204700
MD11G1292200 MD11G1301600 MD12G1058200 MD14G1036200 MD14G1059500 MD14G1059600 MD14G1059700 MD14G1059800 MD14G1088800 MD14G1088900 MD14G1214100 MD15G1366400 MD16G1071200 MD17G1015100 MD17G1161200 MD17G1172900
